GMP biosynthesis in Anaerotalea alkaliphila

Class: Purine metabolism. Proteins placed by automatic annotation (unreviewed entries).

Sub-pathway: GMP from XMP (L-Gln route)
Step 1 of 1: GMP synthase (glutamine-hydrolyzing) (EC 6.3.5.2). Genes: guaA (GXN74_08305, A0A7X5HW46)
  XMP + L-glutamine + ATP + H2O = GMP + L-glutamate + AMP + diphosphate + 2 H(+) [RHEA:11680]
